Organism: Intrasporangium calvum DSM 43043, genome GCF_000184685.1 (Actinomycetota); 10 of 18 orthologous groups of one pathway present.

- Pgi, Glucose-6-phosphate isomerase (COG0166; EC 5.3.1.9): INTCA_RS08570 (WP_013492520.1, 543 aa)
  alpha-D-glucose 6-phosphate = beta-D-fructose 6-phosphate
- PfkA, 6-phosphofructokinase, ATP- or PPi-dependent (COG0205; EC 2.7.1.11;EC 2.7.1.90): INTCA_RS01245 (WP_013491125.1, 362 aa)
  beta-D-fructose 6-phosphate + ATP = beta-D-fructose 1,6-bisphosphate + ADP + H(+); beta-D-fructose 6-phosphate + diphosphate = beta-D-fructose 1,6-bisphosphate + phosphate + H(+)
- RbsK, 6-phosphofructokinase, ribokinase family (COG0524; EC 2.7.1.11): INTCA_RS00415 (WP_041307049.1, 384 aa), INTCA_RS02130 (WP_013491287.1, 400 aa), INTCA_RS05110 (WP_013491855.1, 274 aa), INTCA_RS05850 (WP_013492000.1, 292 aa), INTCA_RS10115 (WP_013492819.1, 328 aa), INTCA_RS13620 (WP_013493510.1, 317 aa)
  beta-D-fructose 6-phosphate + ATP = beta-D-fructose 1,6-bisphosphate + ADP + H(+)
- Fba, Fructose bisphosphate aldolase, class II (COG0191; EC 4.1.2.13): INTCA_RS05635 (WP_013491959.1, 282 aa), INTCA_RS16485 (WP_013494060.1, 342 aa)
  beta-D-fructose 1,6-bisphosphate = D-glyceraldehyde 3-phosphate + dihydroxyacetone phosphate
- TpiA, Triosephosphate isomerase (COG0149; EC 5.3.1.1): INTCA_RS08540 (WP_013492514.1, 269 aa)
  D-glyceraldehyde 3-phosphate = dihydroxyacetone phosphate
- GapA, Glyceraldehyde-3-phosphate dehydrogenase (COG0057; EC 1.2.1.12): INTCA_RS08530 (WP_013492512.1, 334 aa), INTCA_RS12045 (WP_041307656.1, 503 aa)
  D-glyceraldehyde 3-phosphate + phosphate + NAD(+) = (2R)-3-phospho-glyceroyl phosphate + NADH + H(+)
- Pgk, 3-phosphoglycerate kinase (COG0126; EC 2.7.2.3): INTCA_RS08535 (WP_013492513.1, 423 aa)
  (2R)-3-phosphoglycerate + ATP = (2R)-3-phospho-glyceroyl phosphate + ADP
- GpmA, Phosphoglycerate mutase, BPG-dependent (COG0588; EC 5.4.2.11): INTCA_RS14830 (WP_013493739.1, 247 aa)
  (2R)-2-phosphoglycerate = (2R)-3-phosphoglycerate
- Eno, Enolase (COG0148; EC 4.2.1.11): INTCA_RS04690 (WP_013491775.1, 431 aa)
  (2R)-2-phosphoglycerate = phosphoenolpyruvate + H2O
- PykF, Pyruvate kinase (COG0469; EC 2.7.1.40): INTCA_RS08345 (WP_013492474.1, 485 aa)
  pyruvate + ATP = phosphoenolpyruvate + ADP + H(+)
Not found in this genome: Glk (COG0837), Hxk (COG5026), OxdD (COG2140), Pfk2 (COG4809), Fba1 (COG3588), FbaB (COG1830), GpmI (COG0696), ApgM (COG3635)

Pathway or system: Glycolysis.
